Organism: Homo sapiens
Modification: phosphorylation
Evidence: text mining, prediction, high-throughput screens or automatic expansion of pathway diagrams; not curated as such by hand; the effect may be indirect

Proteins and sites reported downstream:
- [this protein]: Thr5 [REACH; PMID 32668157]

Upstream protein: SLN
Protein name: Sarcolipin